Pathway: Thiamine metabolism - Flavisolibacter tropicus
KEGG pathway fla00730
Organism: Flavisolibacter tropicus (Prokaryotes > Bacteria > Bacteroidota > Flavisolibacter)
Derived from the reference map by orthology, which does not show that the pathway is active here.
Class: Metabolism > Metabolism of cofactors and vitamins

Reactions
Thiamin monophosphate => Thiamin diphosphate. ATP + Thiamin monophosphate <=> ADP + Thiamin diphosphate (R00617, EC 2.7.4.16). Catalysed by thiamine-monophosphate kinase: SY85_16205.
Thiamin monophosphate => Thiamine. Thiamin monophosphate + H2O <=> Thiamine + Orthophosphate (R02135, EC 3.1.3.100). Catalysed by ribosome biogenesis GTPase / thiamine phosphate phosphatase: SY85_20555.
Thiamin diphosphate => Thiamin monophosphate. Thiamin diphosphate + H2O <=> Thiamin monophosphate + Orthophosphate (R00615, EC 3.6.1.-). Catalysed by ribosome biogenesis GTPase / thiamine phosphate phosphatase: SY85_20555.
Thiamin diphosphate => Thiamin triphosphate. Thiamin diphosphate + ADP <=> Thiamin triphosphate + AMP (R11319, EC 2.7.4.3). Catalysed by adenylate kinase: SY85_15045.
D-Glyceraldehyde 3-phosphate + Pyruvate => 1-Deoxy-D-xylulose 5-phosphate. Pyruvate + D-Glyceraldehyde 3-phosphate <=> 1-Deoxy-D-xylulose 5-phosphate + CO2 (R05636, EC 2.2.1.7). Catalysed by 1-deoxy-D-xylulose-5-phosphate synthase: SY85_20940.
[Enzyme]-cysteine + L-Cysteine => [Enzyme]-S-sulfanylcysteine. [Enzyme]-cysteine + L-Cysteine <=> [Enzyme]-S-sulfanylcysteine + L-Alanine (R07460, EC 2.8.1.7). Catalysed by cysteine desulfurase: SY85_06775, SY85_11945, SY85_13440.
